Carnitine biosynthesis in Regulus satrapa

Class: Amine and polyamine biosynthesis. Proteins placed by automatic annotation (unreviewed entries).

Member: trimethyllysine dioxygenase (EC 1.14.11.8). Genes: Tmlhe (REGSAT_R02481, A0A7K4XMF9)
  N(6),N(6),N(6)-trimethyl-L-lysine + 2-oxoglutarate + O2 = (3S)-3-hydroxy-N(6),N(6),N(6)-trimethyl-L-lysine + succinate + CO2 [RHEA:14181]
